Organism: Synechococcus elongatus PCC 7942
Source: SynelCyc 26.5
This pathway was predicted computationally in this organism.

Reactions in order:
1. L-homoserine + acetyl-CoA => O-acetyl-L-homoserine + coenzyme A (EC 2.3.1.31)
   enzyme: Homoserine O-acetyltransferase, encoded by metX (SYNPCC7942_1714); located in cytosol
2. O-acetyl-L-homoserine + hydrogen sulfide => H+ + L-homocysteine + acetate (EC 2.5.1.49)
   enzyme: O-acetylhomoserine/O-acetylserine sulfhydrylase, encoded by metY (SYNPCC7942_0370)
3. L-homocysteine + a 5-methyltetrahydrofolate => L-methionine + a tetrahydrofolate (EC 2.1.1.13)
   enzyme: 5-methyltetrahydrofolate--homocysteine methyltransferase, encoded by metH (SYNPCC7942_1372)
4. N5-methyl--tetrahydropteroyl tri-L-glutamate + L-homocysteine => tetrahydropteroyl tri-L-glutamate + L-methionine (EC 2.1.1.14)
   no enzyme is linked to this step in the database
   follows step 2

Genes (3): metX, metY, metH

The pathway described above is: L-methionine biosynthesis III

Identifier: HSERMETANA-PWY
Synonyms: L-methionine biosynthesis by sulfhydrylation
Pathway class: L-methionine De Novo Biosynthesis
Sub-pathways: L-homocysteine biosynthesis
Linked pathways: hydrogen sulfide -> sulfate reduction I (assimilatory); L-homoserine -> L-homoserine biosynthesis
Evidence: computational
